Organism: Herbaspirillum seropedicae SmR1. Proteins placed by automatic annotation (unreviewed entries).

Sub-pathway: alpha-ribazole from 5,6-dimethylbenzimidazole
Step 1 of 2: nicotinate-nucleotide--dimethylbenzimidazole phosphoribosyltransferase (EC 2.4.2.21). Genes: cobT (Hsero_1958, D8ISB8)
  5,6-dimethylbenzimidazole + nicotinate beta-D-ribonucleotide = alpha-ribazole 5'-phosphate + nicotinate + H(+) [RHEA:11196]

Pathway: alpha-ribazole biosynthesis (nucleoside biosynthesis) in Herbaspirillum seropedicae SmR1.
